A KEGG organism pathway
Organism: Leucobacter allii (Prokaryotes > Bacteria > Actinomycetota > Leucobacter)
Genes are placed on KEGG's reference pathway by orthology. The organism may not use every step.

Interactions and regulation (reference wiring, genes placed by orthology):
* Key: -> activation, -| inhibition, => induced expression, =| repressed expression, --- binding, -+- dissociation, ..> indirect effect, -/- lost interaction, ... state change.
* MUN78_08565 [iscS]/MUN78_10775 [iscS] -> MUN78_13565 [TST]
* MUN78_04695 [moaD] --- MUN78_04705 [moeZR]
* MUN78_04695 [moaD] -> MUN78_04710 [MOCS2B]
* MUN78_08565 [iscS]/MUN78_10775 [iscS] -> MUN78_04705 [moeZR]

Genes:
* MUN78_08565: cysteine desulfurase [K04487; EC 2.8.1.7]
* MUN78_10775: cysteine desulfurase [K04487; EC 2.8.1.7]
* MUN78_13565: sulfurtransferase [K01011; EC 2.8.1.1, 2.8.1.2]
* mnmA (MUN78_08560): tRNA 2-thiouridine(34) synthase MnmA [K00566; EC 2.8.1.13]
* MUN78_04710: molybdenum cofactor biosynthesis protein MoaE [K03635; EC 2.8.1.12]
* moaA (MUN78_04715): GTP 3',8-cyclase MoaA [K03639; EC 4.1.99.22]
* MUN78_04695: MoaD/ThiS family protein [K03636]
* MUN78_04705: ThiF family adenylyltransferase [K21147; EC 2.7.7.80, 2.7.7.-, 2.8.1.11, 2.8.1.-]
* moaC (MUN78_04685): cyclic pyranopterin monophosphate synthase MoaC [K03637; EC 4.6.1.17]

The pathway described above: Sulfur relay system - Leucobacter allii
KEGG pathway lall04122
Class: Genetic Information Processing > Folding, sorting and degradation
